# SapurV1A.0029s0230 targets

Organism: Salix purpurea
Source: PlantRegMap
Method: promoter scan with the factor's binding motif, no further support

Genes with the motif in their promoter (372):
SapurV1A.0019s1070, SapurV1A.4346s0010, SapurV1A.0357s0060, SapurV1A.0069s0120, SapurV1A.4703s0020, SapurV1A.0338s0090, SapurV1A.0086s0550, SapurV1A.0149s0240, SapurV1A.5603s0010, SapurV1A.0465s0220, SapurV1A.0333s0380, SapurV1A.2641s0050, SapurV1A.2897s0010, SapurV1A.1640s0020, SapurV1A.0957s0160, SapurV1A.0064s0050, SapurV1A.0315s0030, SapurV1A.0805s0030, SapurV1A.0012s0070, SapurV1A.0024s0200, SapurV1A.1021s0060, SapurV1A.1188s0070, SapurV1A.0404s0050, SapurV1A.2298s0040, SapurV1A.1656s0040,
SapurV1A.0348s0070, SapurV1A.0110s0200, SapurV1A.0387s0090, SapurV1A.0208s0290, SapurV1A.1900s0050, SapurV1A.0239s0330, SapurV1A.0234s0150, SapurV1A.0009s0550, SapurV1A.1392s0030, SapurV1A.0396s0070, SapurV1A.1238s0100, SapurV1A.0186s0030, SapurV1A.1113s0010, SapurV1A.0386s0220, SapurV1A.0268s0200, SapurV1A.0927s0100, SapurV1A.0247s0140, SapurV1A.0212s0200, SapurV1A.0379s0360, SapurV1A.0805s0020, SapurV1A.0211s0220, SapurV1A.0074s0170, SapurV1A.0685s0160, SapurV1A.0578s0130, SapurV1A.0010s0170,
SapurV1A.0632s0140, SapurV1A.0769s0150, SapurV1A.7879s0010, SapurV1A.0093s0520, SapurV1A.0033s0650, SapurV1A.0403s0180, SapurV1A.0096s0480, SapurV1A.0163s0010, SapurV1A.0083s0020, SapurV1A.1093s0020, SapurV1A.0006s0560, SapurV1A.0085s0010, SapurV1A.0023s1050, SapurV1A.5198s0010, SapurV1A.0028s0640, SapurV1A.1420s0050, SapurV1A.1216s0100, SapurV1A.0932s0090, SapurV1A.0762s0180, SapurV1A.1088s0070, SapurV1A.0082s0030, SapurV1A.0294s0120, SapurV1A.0133s0110, SapurV1A.0176s0290, SapurV1A.0001s1220,
SapurV1A.0048s0570, SapurV1A.0001s2230, SapurV1A.0881s0080, SapurV1A.0125s0040, SapurV1A.0054s0370, SapurV1A.0176s0530, SapurV1A.0685s0250, SapurV1A.0985s0170, SapurV1A.0048s0320, SapurV1A.0632s0060, SapurV1A.0632s0040, SapurV1A.1851s0050, SapurV1A.2347s0020, SapurV1A.1262s0010, SapurV1A.0118s0280, SapurV1A.0495s0100, SapurV1A.0008s0750, SapurV1A.0090s0670, SapurV1A.1578s0040, SapurV1A.0190s0050, SapurV1A.0202s0430, SapurV1A.0004s0420, SapurV1A.1327s0090, SapurV1A.0236s0400, SapurV1A.0065s0210,
SapurV1A.4345s0010, SapurV1A.0136s0500, SapurV1A.2188s0020, SapurV1A.0011s0590, SapurV1A.0775s0070, SapurV1A.1131s0010, SapurV1A.1258s0050, SapurV1A.0836s0010, SapurV1A.0321s0370, SapurV1A.0238s0150, SapurV1A.0680s0020, SapurV1A.1851s0040, SapurV1A.0293s0110, SapurV1A.0016s0930, SapurV1A.0290s0190, SapurV1A.0121s0120, SapurV1A.1168s0080, SapurV1A.0142s0110, SapurV1A.0027s0320, SapurV1A.0018s0540, SapurV1A.1070s0140, SapurV1A.0147s0380, SapurV1A.0863s0180, SapurV1A.3261s0010, SapurV1A.3141s0010,
SapurV1A.1630s0040, SapurV1A.2625s0010, SapurV1A.0389s0200, SapurV1A.1408s0090, SapurV1A.0806s0170, SapurV1A.1071s0030, SapurV1A.3343s0010, SapurV1A.0321s0130, SapurV1A.0003s0900, SapurV1A.0707s0010, SapurV1A.0968s0090, SapurV1A.0266s0120, SapurV1A.3131s0010, SapurV1A.0036s0330, SapurV1A.0070s0300, SapurV1A.0020s0430, SapurV1A.0096s0290, SapurV1A.0171s0380, SapurV1A.0379s0020, SapurV1A.0760s0120, SapurV1A.0281s0040, SapurV1A.0338s0080, SapurV1A.0035s0040, SapurV1A.0433s0110, SapurV1A.0185s0160,
SapurV1A.0743s0070, SapurV1A.0507s0010, SapurV1A.0452s0150, SapurV1A.0584s0060, SapurV1A.0032s0470, SapurV1A.0249s0260, SapurV1A.1093s0060, SapurV1A.0899s0050, SapurV1A.0001s1430, SapurV1A.3079s0010, SapurV1A.0706s0130, SapurV1A.0769s0130, SapurV1A.0073s0360, SapurV1A.0817s0090, SapurV1A.0364s0270, SapurV1A.0561s0300, SapurV1A.0791s0040, SapurV1A.1304s0050, SapurV1A.0498s0050, SapurV1A.1243s0070, SapurV1A.0338s0110, SapurV1A.0010s0050, SapurV1A.0370s0090, SapurV1A.0014s0340, SapurV1A.1370s0010,
SapurV1A.0013s0450, SapurV1A.8146s0010, SapurV1A.0151s0080, SapurV1A.4260s0020, SapurV1A.0812s0040, SapurV1A.1801s0040, SapurV1A.0229s0340, SapurV1A.1093s0030, SapurV1A.0147s0490, SapurV1A.1253s0060, SapurV1A.0577s0100, SapurV1A.0094s0410, SapurV1A.0722s0240, SapurV1A.0002s0240, SapurV1A.0025s0230, SapurV1A.0806s0040, SapurV1A.0449s0220, SapurV1A.0189s0070, SapurV1A.0534s0300, SapurV1A.4710s0020, SapurV1A.0018s0110, SapurV1A.0029s0730, SapurV1A.0387s0100, SapurV1A.0204s0180, SapurV1A.1791s0040,
SapurV1A.1788s0020, SapurV1A.1505s0040, SapurV1A.0484s0020, SapurV1A.2748s0010, SapurV1A.0890s0010, SapurV1A.1249s0040, SapurV1A.0396s0090, SapurV1A.0139s0290, SapurV1A.2313s0040, SapurV1A.0074s0120, SapurV1A.0106s0440, SapurV1A.1739s0070, SapurV1A.0305s0020, SapurV1A.0731s0060, SapurV1A.0262s0380, SapurV1A.1686s0020, SapurV1A.0338s0140, SapurV1A.8151s0010, SapurV1A.0427s0140, SapurV1A.0779s0140, SapurV1A.0557s0290, SapurV1A.0775s0010, SapurV1A.0272s0250, SapurV1A.0506s0070, SapurV1A.0715s0110,
SapurV1A.4013s0010, SapurV1A.0136s0190, SapurV1A.2016s0020, SapurV1A.0827s0070, SapurV1A.0023s0030, SapurV1A.0076s0180, SapurV1A.0107s0260, SapurV1A.1884s0010, SapurV1A.1572s0040, SapurV1A.0020s0450, SapurV1A.0518s0010, SapurV1A.0790s0050, SapurV1A.3488s0030, SapurV1A.0487s0250, SapurV1A.1409s0010, SapurV1A.0159s0250, SapurV1A.1919s0010, SapurV1A.1053s0020, SapurV1A.0116s0260, SapurV1A.0548s0010, SapurV1A.1452s0030, SapurV1A.0397s0240, SapurV1A.0744s0190, SapurV1A.1545s0090, SapurV1A.1726s0040,
SapurV1A.0236s0430, SapurV1A.0362s0330, SapurV1A.0202s0120, SapurV1A.0234s0060, SapurV1A.0250s0330, SapurV1A.1505s0030, SapurV1A.0107s0050, SapurV1A.0290s0230, SapurV1A.3084s0010, SapurV1A.0375s0040, SapurV1A.0120s0130, SapurV1A.0656s0080, SapurV1A.1293s0030, SapurV1A.0146s0220, SapurV1A.0739s0190, SapurV1A.0088s0300, SapurV1A.0180s0290, SapurV1A.0396s0080, SapurV1A.1392s0080, SapurV1A.3734s0010, SapurV1A.0001s0370, SapurV1A.0175s0220, SapurV1A.3143s0020, SapurV1A.0918s0050, SapurV1A.1726s0020,
SapurV1A.0258s0290, SapurV1A.1083s0120, SapurV1A.0063s0520, SapurV1A.2588s0010, SapurV1A.0124s0060, SapurV1A.0019s0900, SapurV1A.1235s0020, SapurV1A.0264s0410, SapurV1A.0468s0350, SapurV1A.0248s0190, SapurV1A.0507s0080, SapurV1A.0108s0040, SapurV1A.0726s0030, SapurV1A.0201s0230, SapurV1A.0180s0310, SapurV1A.0775s0200, SapurV1A.0082s0120, SapurV1A.0053s0140, SapurV1A.0038s0780, SapurV1A.1190s0070, SapurV1A.0468s0060, SapurV1A.0013s0640, SapurV1A.0753s0050, SapurV1A.0007s0960, SapurV1A.0253s0350,
SapurV1A.0436s0060, SapurV1A.1040s0100, SapurV1A.2866s0010, SapurV1A.1400s0050, SapurV1A.0484s0140, SapurV1A.0041s0380, SapurV1A.0971s0070, SapurV1A.0369s0400, SapurV1A.0216s0070, SapurV1A.0252s0170, SapurV1A.1083s0020, SapurV1A.0287s0330, SapurV1A.0037s0340, SapurV1A.1239s0040, SapurV1A.1392s0050, SapurV1A.2948s0010, SapurV1A.0928s0050, SapurV1A.0007s0400, SapurV1A.0601s0150, SapurV1A.0291s0020, SapurV1A.0194s0300, SapurV1A.0036s0850, SapurV1A.1610s0090, SapurV1A.1044s0070, SapurV1A.0201s0150,
SapurV1A.0272s0290, SapurV1A.1493s0010, SapurV1A.0511s0100, SapurV1A.0209s0070, SapurV1A.0145s0120, SapurV1A.0758s0120, SapurV1A.1384s0040, SapurV1A.0283s0320, SapurV1A.0451s0280, SapurV1A.0622s0120, SapurV1A.1554s0030, SapurV1A.0117s0430, SapurV1A.0122s0570, SapurV1A.0067s0010, SapurV1A.0199s0330, SapurV1A.0676s0140, SapurV1A.0085s0510, SapurV1A.0175s0170, SapurV1A.1950s0040, SapurV1A.0511s0160, SapurV1A.0064s0100, SapurV1A.0276s0040, SapurV1A.1879s0030, SapurV1A.0480s0180, SapurV1A.2405s0030,
SapurV1A.0382s0050, SapurV1A.0040s0050, SapurV1A.0175s0190, SapurV1A.0393s0250, SapurV1A.3017s0030, SapurV1A.0147s0230, SapurV1A.1093s0010, SapurV1A.0742s0100, SapurV1A.1381s0020, SapurV1A.0429s0030, SapurV1A.0096s0110, SapurV1A.0214s0090, SapurV1A.0835s0010, SapurV1A.1188s0080, SapurV1A.0751s0100, SapurV1A.0010s0180, SapurV1A.0236s0290, SapurV1A.0781s0030, SapurV1A.0729s0240, SapurV1A.0336s0040, SapurV1A.2118s0020, SapurV1A.0053s0520
